EMBL GEMs Tepidimonas fonticaldi PL17: Arginine and proline metabolism
Organism: Tepidimonas fonticaldi PL17
35 reactions and 31 genes.
The model file names no subsystems; reactions are grouped by the subsystem or pathway that their identifiers have in BiGG, VMH, KEGG or MetaCyc, so a group may be only a fragment of its pathway.

1. Acetylornithine deacetylase, EC 3.5.1.16
   N2-Acetyl-L-ornithine + H2O → Acetate + Ornithine  (cytosol)
   Genes: WP_068606559.1

2. Ornithine carbamoyltransferase, EC 2.1.3.3
   Carbamoyl phosphate + Ornithine ⇌ L-Citrulline + H+ + Phosphate  (cytosol)
   Genes: WP_068610134.1

3. Argininosuccinate synthase, EC 6.3.4.5
   L-Aspartate + ATP + L-Citrulline → AMP + N(omega)-(L-Arginino)succinate + H+ + Diphosphate  (cytosol)
   Genes: WP_068609130.1

4. Argininosuccinate lyase, EC 4.3.2.1
   N(omega)-(L-Arginino)succinate ⇌ L-Arginine + Fumarate  (cytosol)
   Genes: WP_068608823.1 or WP_068609130.1

5. Arginine decarboxylase, EC 4.1.1.19
   L-Arginine + H+ → Agmatine + CO2  (cytosol)
   Genes: WP_068609650.1

6. Agmatinase, EC 3.5.3.11
   Agmatine + H2O → Putrescine + Urea  (cytosol)
   Genes: WP_068608121.1

7. Spermidine synthase, EC 2.5.1.16
   S-Adenosylmethioninamine + Putrescine → 5-Methylthioadenosine + H+ + Spermidine  (cytosol)
   Genes: WP_068608815.1

8. Methylthioadenosine nucleosidase, EC 3.2.2.9
   5-Methylthioadenosine + H2O → 5-Methylthio-D-ribose + Adenine  (cytosol)
   Genes: WP_068607883.1

9. 5-methylthioribose kinase, EC 2.7.1.100
   5-Methylthio-D-ribose + ATP → ADP + H+ + 5-Methylthio-5-deoxy-D-ribose 1-phosphate  (cytosol)

10. 5-methylthioribose-1-phosphate isomerase, EC 5.3.1.23
   5-Methylthio-5-deoxy-D-ribose 1-phosphate ⇌ 5-Methylthio-5-deoxy-D-ribulose 1-phosphate  (cytosol)

11. 5-Methylthio-5-deoxy-D-ribulose 1-phosphate dehydratase, EC 4.2.1.109
   5-Methylthio-5-deoxy-D-ribulose 1-phosphate → H2O + 2,3-diketo-5-methylthio-1-phosphopentane  (cytosol)

12. 2,3-diketo-5-methylthio-1-phosphopentane degradation reaction
   3 H2O + 2 Nicotinamide adenine dinucleotide + 2,3-diketo-5-methylthio-1-phosphopentane → Formate + 4 H+ + 2 Nicotinamide adenine dinucleotide - reduced + Phosphate + 2-keto-4-methylthiobutyrate  (cytosol)

13. 2-keto-4-methylthiobutyrate transamination, EC 2.6.1.5, 2.6.1.57
   L-Glutamate + 2-keto-4-methylthiobutyrate → 2-Oxoglutarate + L-Methionine  (cytosol)
   Genes: WP_068607784.1 or WP_068609695.1

14. 4-aminobutyrate transaminase, EC 2.6.1.19
   4-Aminobutanoate + 2-Oxoglutarate → L-Glutamate + Succinic semialdehyde  (cytosol)
   Genes: WP_068607553.1 or WP_068610132.1

15. N-acetylglutamate synthase, EC 2.3.1.1
   Acetyl-CoA + L-Glutamate → N-Acetyl-L-glutamate + Coenzyme A + H+  (cytosol)
   Genes: WP_068608749.1 or WP_068609269.1

16. Acetylglutamate kinase, EC 2.7.2.8
   N-Acetyl-L-glutamate + ATP → N-Acetyl-L-glutamyl 5-phosphate + ADP  (cytosol)
   Genes: WP_068608851.1

17. N-acetyl-g-glutamyl-phosphate reductase, EC 1.2.1.38
   N-Acetyl-L-glutamate 5-semialdehyde + Nicotinamide adenine dinucleotide phosphate + Phosphate ⇌ N-Acetyl-L-glutamyl 5-phosphate + H+ + Nicotinamide adenine dinucleotide phosphate - reduced  (cytosol)
   Genes: WP_068606985.1

18. Acetylornithine transaminase, EC 2.6.1.11
   N2-Acetyl-L-ornithine + 2-Oxoglutarate ⇌ N-Acetyl-L-glutamate 5-semialdehyde + L-Glutamate  (cytosol)
   Genes: WP_068610132.1

19. N-acetylornithine deacetylase
   N-Acetyl-L-glutamate 5-semialdehyde + H2O → Acetate + L-Glutamate 5-semialdehyde  (cytosol)
   Genes: WP_068606559.1

20. L-glutamate 5-semialdehyde dehydratase (spontaneous)
   L-Glutamate 5-semialdehyde → 1-Pyrroline-5-carboxylate + H+ + H2O  (cytosol)
   Genes: none (spontaneous)

21. 1-pyrroline-5-carboxylate dehydrogenase, EC 1.5.1.12
   1-Pyrroline-5-carboxylate + 2 H2O + Nicotinamide adenine dinucleotide → L-Glutamate + H+ + Nicotinamide adenine dinucleotide - reduced  (cytosol)
   Genes: WP_068607254.1

22. Glutamate 5-kinase, EC 2.7.2.11
   ATP + L-Glutamate → ADP + L-Glutamate 5-phosphate  (cytosol)
   Genes: WP_082955284.1

23. Glutamate-5-semialdehyde dehydrogenase, EC 1.2.1.41
   L-Glutamate 5-phosphate + H+ + Nicotinamide adenine dinucleotide phosphate - reduced → L-Glutamate 5-semialdehyde + Nicotinamide adenine dinucleotide phosphate + Phosphate  (cytosol)
   Genes: WP_068607749.1

24. Pyrroline-5-carboxylate reductase, EC 1.5.1.2
   1-Pyrroline-5-carboxylate + 2 H+ + Nicotinamide adenine dinucleotide phosphate - reduced → Nicotinamide adenine dinucleotide phosphate + L-Proline  (cytosol)
   Genes: WP_068608174.1

25. Proline dehydrogenase, EC 1.5.99.8
   Flavin adenine dinucleotide oxidized + L-Proline → 1-Pyrroline-5-carboxylate + Flavin adenine dinucleotide reduced + H+  (cytosol)
   Genes: WP_068607254.1

26. Succinate-semialdehyde dehydrogenase (NAD), EC 1.2.1.24
   H2O + Nicotinamide adenine dinucleotide + Succinic semialdehyde → 2 H+ + Nicotinamide adenine dinucleotide - reduced + Succinate  (cytosol)
   Genes: WP_068607263.1 or WP_068607572.1

27. Succinate-semialdehyde dehydrogenase (NADP), EC 1.2.1.79
   H2O + Nicotinamide adenine dinucleotide phosphate + Succinic semialdehyde → 2 H+ + Nicotinamide adenine dinucleotide phosphate - reduced + Succinate  (cytosol)
   Genes: WP_068607572.1

28. L Arginine pyruvate transaminase, EC 2.6.1.84
   L-Arginine + Pyruvate ⇌ L-Alanine + 2-Oxoarginine  (cytosol)
   Genes: WP_068609162.1

29. Oxoarginine decarboxylase, EC 4.1.1.75
   H+ + 2-Oxoarginine → CO2 + 4-Guanidinobutanal  (cytosol)

30. 4 Guanidinobutanoate, EC 1.2.1.54
   H2O + Nicotinamide adenine dinucleotide + 4-Guanidinobutanal → 2 H+ + Nicotinamide adenine dinucleotide - reduced + 4 Guanidinobutanoate  (cytosol)
   Genes: WP_068608025.1

31. 4-Guanidinobutanoate amidinohydrolase, EC 3.5.3.7
   H2O + 4 Guanidinobutanoate → 4-Aminobutanoate + Urea  (cytosol)
   Genes: WP_068607569.1

32. Ornithine cyclodeaminase, EC 4.3.1.12
   Ornithine → Ammonium + L-Proline  (cytosol)
   Genes: WP_068607245.1 or WP_068607250.1

33. Adenosylmethionine decarboxylase, EC 4.1.1.50
   S-Adenosyl-L-methionine + H+ → S-Adenosylmethioninamine + CO2  (cytosol)

34. Aminopeptidase (pro-gly)
   H2O + L-Prolinylglycine → Glycine + L-Proline  (cytosol)
   Genes: WP_068609281.1 or WP_068609872.1

35. Carbamoyl-phosphate synthase (glutamine-hydrolysing), EC 6.3.5.5
   2 ATP + L-Glutamine + H2O + Bicarbonate → 2 ADP + Carbamoyl phosphate + L-Glutamate + 2 H+ + Phosphate  (cytosol)
   Genes: WP_068606328.1 or WP_068606330.1 or (WP_068606328.1 and WP_068606330.1)

Genes: WP_068607553.1, WP_068610132.1, WP_068608851.1, WP_068608749.1, WP_068609269.1, WP_068606559.1, WP_068608121.1, WP_068606985.1, WP_068609281.1, WP_068609872.1, WP_068609650.1, WP_068608823.1, WP_068609130.1, WP_068609162.1, WP_068606328.1, WP_068606330.1, WP_068607749.1, WP_068608025.1, WP_082955284.1, WP_068607569.1, WP_068607883.1, WP_068610134.1, WP_068607245.1, WP_068607250.1, WP_068607254.1, WP_068608174.1, WP_068608815.1, WP_068607263.1, WP_068607572.1, WP_068607784.1, WP_068609695.1